Ubiquitin mediated proteolysis - Mycteria americana (wood stork)
KEGG pathway mame04120
Organism: Mycteria americana (wood stork) (Eukaryotes > Animals > Birds > other Neoaves)
Derived from the reference map by orthology, which does not show that the pathway is active here.
Only part of this genome's gene assignments is listed here.
Class: Genetic Information Processing > Folding, sorting and degradation

Genes:
- CDC34 (142420336): ubiquitin-conjugating enzyme E2 R [K02207; EC 2.3.2.23]
- UBE2R2 (142421664): ubiquitin-conjugating enzyme E2 R [K02207; EC 2.3.2.23]
- UBA52 (142420495): ubiquitin-large subunit ribosomal protein L40e [K02927]
- RPS27A (142407462): ubiquitin-small subunit ribosomal protein S27Ae [K02977]
- SKP1 (142413350): S-phase kinase-associated protein 1 [K03094]
- TRAF6 (142410274): TNF receptor-associated factor 6 [K03175; EC 2.3.2.27]
- UBA1 (142403305): ubiquitin-activating enzyme E1 [K03178; EC 6.2.1.45]
- CUL1 (142405761): cullin 1 [K03347]
- ANAPC1 (142407484): anaphase-promoting complex subunit 1 [K03348]
- ANAPC2 (142418326): anaphase-promoting complex subunit 2 [K03349]
- CDC27 (142419880): anaphase-promoting complex subunit 3 [K03350]
- ANAPC5 (142416559): anaphase-promoting complex subunit 5 [K03352]
- CDC16 (142420905): anaphase-promoting complex subunit 6 [K03353]
- ANAPC7 (142416681): anaphase-promoting complex subunit 7 [K03354]
- CDC23 (142413498): anaphase-promoting complex subunit 8 [K03355]
- ANAPC10 (142409437): anaphase-promoting complex subunit 10 [K03357]
- ANAPC11 (142417944): anaphase-promoting complex subunit 11 [K03358]
- CDC26 (142418171): anaphase-promoting complex subunit 12 [K03359]
- BTRC (142411195): F-box and WD-40 domain protein 1/11 [K03362]
- FBXW11 (142413675): F-box and WD-40 domain protein 1/11 [K03362]
- CDC20 (142412778): cell division cycle 20, cofactor of APC complex [K03363]
- FZR1 (142420209): cell division cycle 20-like protein 1, cofactor of APC complex [K03364]
- RBX1 (142409023): E3 ubiquitin-protein ligase RBX1 [K03868; EC 2.3.2.32]
- CUL3 (142412324): cullin 3 [K03869]
- CUL2 (142405312): cullin 2 [K03870]
- VHL (142415766): von Hippel-Lindau disease tumor supressor [K03871]
- ELOC (142406211): elongin-C [K03872]
- ELOB (142411931): elongin-B [K03873]
- SKP2 (142402752): F-box and leucine-rich repeat protein 1 (S-phase kinase-associated protein 2) [K03875]
- SIAH1 (142413936): E3 ubiquitin-protein ligase SIAH1 [K04506; EC 2.3.2.27]
- 142409631: ubiquitin-conjugating enzyme E2 L3 [K04552; EC 2.3.2.23]
- UBE2L3 (142416554): ubiquitin-conjugating enzyme E2 L3 [K04552; EC 2.3.2.23]
- UBE2J2 (142418397): ubiquitin-conjugating enzyme E2 J2 [K04554; EC 2.3.2.23]
- UBE2G2 (142412453): ubiquitin-conjugating enzyme E2 G2 [K04555; EC 2.3.2.23]
- PRKN (142408503): parkin [K04556; EC 2.3.2.31]
- UBE2K (142409015): ubiquitin-conjugating enzyme (huntingtin interacting protein 2) [K04649; EC 2.3.2.23]
- SMURF1 (142415824): E3 ubiquitin ligase SMURF1/2 [K04678; EC 2.3.2.26]
- SMURF2 (142417771): E3 ubiquitin ligase SMURF1/2 [K04678; EC 2.3.2.26]
- SOCS1 (142416116): suppressor of cytokine signaling 1 [K04694]
- SOCS3 (142417820): suppressor of cytokine signaling 3 [K04696]
- PIAS1 (142411852): E3 SUMO-protein ligase PIAS1 [K04706; EC 2.3.2.-]
- CBL (142418930): E3 ubiquitin-protein ligase CBL [K04707; EC 2.3.2.27]
- XIAP (142415015): E3 ubiquitin-protein ligase XIAP [K04725; EC 2.3.2.27]
- WWP2 (142414195): NEDD4-like E3 ubiquitin-protein ligase WWP2 [K05630; EC 2.3.2.26]
- ITCH (142417160): E3 ubiquitin-protein ligase Itchy [K05632; EC 2.3.2.26]
- WWP1 (142406250): NEDD4-like E3 ubiquitin-protein ligase WWP1 [K05633; EC 2.3.2.26]
- MDM2 (142406449): E3 ubiquitin-protein ligase Mdm2 [K06643; EC 2.3.2.27]
- UBE2C (142417056): ubiquitin-conjugating enzyme E2 C [K06688; EC 2.3.2.23]
- UBE2D3 (142409302): ubiquitin-conjugating enzyme E2 D [K06689; EC 2.3.2.23]
- UBE2D1 (142411475): ubiquitin-conjugating enzyme E2 D [K06689; EC 2.3.2.23]
- 142412838: ubiquitin-conjugating enzyme E2 D [K06689; EC 2.3.2.23]
- UBE2D2 (142413751): ubiquitin-conjugating enzyme E2 D [K06689; EC 2.3.2.23]
- 142408791: Rho-related BTB domain-containing protein 1/2 [K07868]
- RHOBTB1 (142411404): Rho-related BTB domain-containing protein 1/2 [K07868]
- RHOBTB2 (142420019): Rho-related BTB domain-containing protein 1/2 [K07868]
- MID1 (142419460): midline 1 [K08285; EC 2.3.2.27]
- 142416513: ubiquitin B/C [K08770]
- UBB (142417504): ubiquitin B/C [K08770]
- STUB1 (142415958): STIP1 homology and U-box containing protein 1 [K09561; EC 2.3.2.27]
- 142411556: E3 SUMO-protein ligase PML [K10054; EC 2.3.2.-]
- PML (142411557): E3 SUMO-protein ligase PML [K10054; EC 2.3.2.-]
- FBXO2 (142418706): F-box protein 2 [K10099]
- DDB2 (142410312): DNA damage-binding protein 2 [K10140]
- COP1 (142412509): E3 ubiquitin-protein ligase RFWD2 [K10143; EC 2.3.2.27]
- RCHY1 (142409554): RING finger and CHY zinc finger domain-containing protein 1 [K10144; EC 2.3.2.27]
- RRP8 (142404511): F-box and WD-40 domain protein 7 [K10260]
- FBXW7 (142409206): F-box and WD-40 domain protein 7 [K10260]
- FBXW8 (142416332): F-box and WD-40 domain protein 8 [K10264]
- KLHL13 (142415005): kelch-like protein 9/13 [K10447]
- 142418219: kelch-like protein 9/13 [K10447]
- ERCC8 (142421599): DNA excision repair protein ERCC-8 [K10570]
- DET1 (142411780): de-etiolated-1 [K10571]
- UBE2B (142413841): ubiquitin-conjugating enzyme E2 B [K10574; EC 2.3.2.23]
- UBE2G1 (142417206): ubiquitin-conjugating enzyme E2 G1 [K10575; EC 2.3.2.23]
- UBE2H (142414581): ubiquitin-conjugating enzyme E2 H [K10576; EC 2.3.2.23]
- UBE2I (142415860): ubiquitin-conjugating enzyme E2 I [K10577]
- UBE2J1 (142408190): ubiquitin-conjugating enzyme E2 J1 [K10578; EC 2.3.2.23]
- UBE2M (142421205): ubiquitin-conjugating enzyme E2 M [K10579; EC 2.3.2.34]
- UBE2N (142407437): ubiquitin-conjugating enzyme E2 N [K10580; EC 2.3.2.23]
- UBE2O (142417954): ubiquitin-conjugating enzyme E2 O [K10581; EC 2.3.2.24]
- UBE2QL1 (142405909): ubiquitin-conjugating enzyme E2 Q [K10582; EC 2.3.2.23]
- UBE2Q2 (142411599): ubiquitin-conjugating enzyme E2 Q [K10582; EC 2.3.2.23]
- UBE2Q1 (142420706): ubiquitin-conjugating enzyme E2 Q [K10582; EC 2.3.2.23]
- UBE2Z (142419651): ubiquitin-conjugating enzyme E2 Z [K10585; EC 2.3.2.23]
- BIRC6 (142407068): baculoviral IAP repeat-containing protein 6 (apollon) [K10586; EC 2.3.2.23]
- UBE3A (142420100): ubiquitin-protein ligase E3 A [K10587; EC 2.3.2.26]
- UBE3B (142416607): ubiquitin-protein ligase E3 B [K10588; EC 2.3.2.26]
- UBE3C (142405282): ubiquitin-protein ligase E3 C [K10589; EC 2.3.2.26]
- TRIP12 (142412309): E3 ubiquitin-protein ligase TRIP12 [K10590; EC 2.3.2.26]
- NEDD4 (142411674): E3 ubiquitin-protein ligase NEDD4 [K10591; EC 2.3.2.26]
- UBR5 (142406321): E3 ubiquitin-protein ligase EDD1 [K10593; EC 2.3.2.26]
- HERC2 (142420000): E3 ubiquitin-protein ligase HERC2 [K10595; EC 2.3.2.26]
- UBE4B (142418398): ubiquitin conjugation factor E4 B [K10597; EC 2.3.2.27]
- PPIL2 (142416330): peptidyl-prolyl cis-trans isomerase-like 2 [K10598; EC 5.2.1.8]
- PRPF19 (142409999): pre-mRNA-processing factor 19 [K10599; EC 2.3.2.27]
- UBOX5 (142408834): U-box domain-containing protein 5 [K10600; EC 2.3.2.27]
- SYVN1 (142421485): E3 ubiquitin-protein ligase synoviolin [K10601; EC 2.3.2.27]
- NHLRC1 (142405784): E3 ubiquitin-protein ligase NHLRC1 [K10602; EC 2.3.2.27]
- 142412394: autoimmune regulator [K10603]
- MGRN1 (142416273): E3 ubiquitin-protein ligase MGRN1 [K10604; EC 2.3.2.27]
- BRCA1 (142419688): breast cancer type 1 susceptibility protein [K10605; EC 2.3.2.27]
- FANCL (142407450): E3 ubiquitin-protein ligase FANCL [K10606; EC 2.3.2.27]
- TRIM32 (142418318): tripartite motif-containing protein 32 [K10607; EC 2.3.2.27]
- TRIM37 (142417248): tripartite motif-containing protein 37 [K10608; EC 2.3.2.27]
- CUL4B (142415352): cullin 4 [K10609]
- CUL4A (142421001): cullin 4 [K10609]
- DDB1 (142409983): DNA damage-binding protein 1 [K10610]
- CUL5 (142404323): cullin 5 [K10612]
- HERC3 (142409266): E3 ubiquitin-protein ligase HERC3 [K10614; EC 2.3.2.26]
- SAE1 (142403815): ubiquitin-like 1-activating enzyme E1 A [K10684; EC 6.2.1.45]
- UBA2 (142413998): ubiquitin-like 1-activating enzyme E1 B [K10685; EC 6.2.1.45]
- UBA3 (142415508): NEDD8-activating enzyme E1 [K10686; EC 6.2.1.64]
- UBE2W (142406210): ubiquitin-conjugating enzyme E2 W [K10688; EC 2.3.2.23, 2.3.2.25]
- UBA6 (142409370): ubiquitin-activating enzyme E1-like protein 2 [K10699; EC 6.2.1.45]
- ANAPC13 (142412415): anaphase-promoting complex subunit 13 [K12456]
- NEDD4L (142403020): E3 ubiquitin-protein ligase NEDD4-like [K13305; EC 2.3.2.26]
- BIRC2 (142404353): baculoviral IAP repeat-containing protein 2/3 [K16060]
- BIRC7 (142417062): baculoviral IAP repeat-containing protein 7/8 [K16061]
- PIAS2 (142402910): E3 SUMO-protein ligase PIAS2 [K16063; EC 2.3.2.-]
- PIAS3 (142420603): E3 SUMO-protein ligase PIAS3 [K16064; EC 2.3.2.-]
- PIAS4 (142420465): E3 SUMO-protein ligase PIAS4 [K16065; EC 2.3.2.27]
- UBE2E1 (142405551): ubiquitin-conjugating enzyme E2 E [K20217; EC 2.3.2.23]
- 142405555: ubiquitin-conjugating enzyme E2 E [K20217; EC 2.3.2.23]
- UBE2E3 (142414500): ubiquitin-conjugating enzyme E2 E [K20217; EC 2.3.2.23]
- ANAPC15 (142404483): anaphase-promoting complex subunit 15 [K25228]
- ANAPC16 (142411462): anaphase-promoting complex subunit 16 [K25229]
